# Enam
Organism: Mus musculus (translated from human by orthology)
Evidence: text mining, prediction, high-throughput screens or automatic expansion of pathway diagrams; not curated as such by hand
Identifier: O55196
Protein name: Enamelin

Text-mined or predicted regulation:
1. Csnk1a1 acts on Enam [NetworKIN; PMID 17570479]
2. Fam20c (Extracellular serine/threonine protein kinase FAM20C) acts on Enam [REACH, Sparser; PMID 25789606]
3. Sp3 (Transcription factor Sp3) induces transcription of Enam [ExTRI; PMID 21575439]
4. Transcription factors without a cited paper, each regulates transcription of Enam: Ctcf, Stat1, Tfap2c [PAZAR, DoRothEA confidence D]; Zfp110, Zfp369 [ReMap, DoRothEA confidence D]